Organism: Pygoscelis adeliae. Proteins placed by automatic annotation (unreviewed entries).

Member. Genes: AS28_11560 (A0A093NM32)
  1D-myo-inositol 1,3,4-trisphosphate + H2O = 1D-myo-inositol 1,3-bisphosphate + phosphate [RHEA:43392]
  1D-myo-inositol 3,4-bisphosphate + H2O = 1D-myo-inositol 3-phosphate + phosphate [RHEA:43388]

Pathway: phosphatidylinositol signaling pathway (signal transduction) in Pygoscelis adeliae.
